misc > cytochrome P450;hormone metabolism > auxin
Chlamydomonas reinhardtii, MapMan bin assignment (MapMan 3, JGI v5.5)

Parent bin: misc > cytochrome P450;hormone metabolism
Child terms with annotated genes: misc > cytochrome P450;hormone metabolism > auxin > signal transduction;secondary metabolism (1)

misc > cytochrome P450;hormone metabolism > auxin > signal transduction;secondary metabolism (1):
CHLRE_09g397105v5
